Protein modification > lipidation > Cys-linked prenylation
Medicago truncatula, MapMan bin assignment (PLAZA 5.0)

Identifier: 18.3.2
Parent bin: Protein modification > lipidation
Child terms with annotated genes: Protein modification > lipidation > Cys-linked prenylation > type-I protein prenyltransferase heterodimer (3); Protein modification > lipidation > Cys-linked prenylation > farnesyl-L-cysteine lyase (FLCY) (1)

Protein modification > lipidation > Cys-linked prenylation > type-I protein prenyltransferase heterodimer (3):
Medtr2g098650, Medtr6g007165, Medtr7g024540

Protein modification > lipidation > Cys-linked prenylation > farnesyl-L-cysteine lyase (FLCY) (1):
- Medtr3g096675
